L-leucine biosynthesis in Natronobacterium gregoryi SP2

Class: Amino-acid biosynthesis. Proteins placed by automatic annotation (unreviewed entries).

Sub-pathway: L-leucine from 3-methyl-2-oxobutanoate
Step 2 of 4: 3-isopropylmalate dehydratase (EC 4.2.1.33). Genes: leuC (Natgr_0083, L0ABV2), Natgr_0084 (L0ADX5)
  (2R,3S)-3-isopropylmalate = (2S)-2-isopropylmalate [RHEA:32287]
Step 4 of 4: branched-chain-amino-acid transaminase (EC 2.6.1.42). Genes: ilvE (Natgr_2260, L0AJS2)
  L-isoleucine + 2-oxoglutarate = (S)-3-methyl-2-oxopentanoate + L-glutamate [RHEA:24801]
  L-leucine + 2-oxoglutarate = 4-methyl-2-oxopentanoate + L-glutamate [RHEA:18321]
  L-valine + 2-oxoglutarate = 3-methyl-2-oxobutanoate + L-glutamate [RHEA:24813]
